C5-Branched dibasic acid metabolism - Providencia rustigianii
KEGG pathway prj00660
Organism: Providencia rustigianii (Prokaryotes > Bacteria > Enterobacteria > Providencia)
Projected from a reference pathway through KEGG orthologs, so not all of it need apply to this organism.
Class: Metabolism > Carbohydrate metabolism

## Isoleucine biosynthesis, pyruvate => 2-oxobutanoate (module M00535, partly present)
1) Pyruvate => (R)-2-Methylmalate. Reaction R07399. No gene is listed for this step.
2) (R)-2-Methylmalate <=> 2-Methylmaleate. (R)-2-Methylmalate <=> 2-Methylmaleate + H2O (R03896, EC 4.2.1.35). Catalysed by 3-isopropylmalate/(R)-2-methylmalate dehydratase large subunit: leuC_1 (NCTC6933_02783), leuC_2 (NCTC6933_02784); 3-isopropylmalate/(R)-2-methylmalate dehydratase small subunit: leuD (NCTC6933_02785).
3) 2-Methylmaleate <=> D-erythro-3-Methylmalate. 2-Methylmaleate + H2O <=> D-erythro-3-Methylmalate (R03898, EC 4.2.1.35). Catalysed by 3-isopropylmalate/(R)-2-methylmalate dehydratase large subunit: leuC_1, leuC_2; 3-isopropylmalate/(R)-2-methylmalate dehydratase small subunit: leuD.
4) D-erythro-3-Methylmalate <=> 2-Oxobutanoate. 2-Oxobutanoate + CO2 + NADH + H+ <=> D-erythro-3-Methylmalate + NAD+ (R00994, EC 1.1.1.85). Catalysed by 3-isopropylmalate dehydrogenase: leuB (NCTC6933_02782).

## Further reactions
- Pyruvate => (S)-2-Acetolactate. (S)-2-Acetolactate + CO2 <=> 2 Pyruvate (R00226, EC 2.2.1.6). Catalysed by acetolactate synthase I/II/III large subunit: ilvB (NCTC6933_00612), ilvG (NCTC6933_03768); acetolactate synthase I/III small subunit: ilvN (NCTC6933_00613), ilvH (NCTC6933_02774); acetolactate synthase II small subunit: ilvM (NCTC6933_03767).
- Itaconate <=> Itaconyl-CoA. ATP + Itaconate + CoA <=> ADP + Orthophosphate + Itaconyl-CoA (R02404, EC 6.2.1.5). Catalysed by succinyl-CoA synthetase alpha subunit: sucD (NCTC6933_01109); succinyl-CoA synthetase beta subunit: sucC (NCTC6933_01108).
